Isopentenyl diphosphate biosynthesis via mevalonate pathway in Ruoffia halotolerans

Class: Isoprenoid biosynthesis. Proteins placed by automatic annotation (unreviewed entries).

Other members. Genes: mvk (HW423_08200, A0A839A894)
